A KEGG organism pathway
Organism: Miscanthus floridulus (Eukaryotes > Plants > Monocots > Grass family)
Projected from a reference pathway through KEGG orthologs, so not all of it need apply to this organism.

## Reactions
  GDP-L-fucose + [Protein]-L-serine <=> GDP + G13052 (R09295, EC 2.4.1.221). Catalysed by peptide-O-fucosyltransferase: 136532256, 136547009, 136547095, 136552579.
  UDP-N-acetyl-D-glucosamine + [Protein]-L-serine <=> UDP + G12573 (R09304, EC 2.4.1.255). Catalysed by protein O-GlcNAc transferase: 136450999, 136477063, 136477310, 136499067.

## Other genes on the map
  136450897: peptidyl serine alpha-galactosyltransferase [K20781; EC 2.4.1.-]
  136451933: hydroxyproline O-arabinosyltransferase PLENTY-like [K20782; EC 2.4.2.58]
  136458068: hydroxyproline O-arabinosyltransferase NOD3-like [K20782; EC 2.4.2.58]
  136512488: hydroxyproline O-arabinosyltransferase NOD3-like [K20782; EC 2.4.2.58]
  136512650: hydroxyproline O-arabinosyltransferase NOD3-like [K20782; EC 2.4.2.58]
  136517312: hydroxyproline O-arabinosyltransferase NOD3-like [K20782; EC 2.4.2.58]
  136522514: hydroxyproline O-arabinosyltransferase 1-like [K20782; EC 2.4.2.58]
  136522552: hydroxyproline O-arabinosyltransferase 1-like [K20782; EC 2.4.2.58]
  136525706: hydroxyproline O-arabinosyltransferase 1-like [K20782; EC 2.4.2.58]
  136494170: arabinosyltransferase RRA3-like isoform X1 [K20783; EC 2.4.2.-]

The pathway described above: Other types of O-glycan biosynthesis - Miscanthus floridulus
KEGG pathway mflo00514
Class: Metabolism > Glycan biosynthesis and metabolism
